RAF/MAP kinase cascade

Organism: Bos taurus
Source: Reactome R-BTA-5673001; GO: MAPK cascade (GO:0000165)

Inferred computationally, by protein orthology, from the curated human pathway; names of forms and residue numbers follow that pathway's proteins.

References, PMID: 15520807, 17496910, 21372320, 21167873, 21388974, 22177953, 17496923, 20674547, 22569528, 19091303, 22535895, 12068308, 24937142, 17496919

Parent pathway: ERK1/ERK2 pathway
Contains the pathways:
- Negative regulation of MAPK pathway
- RAS processing
- RAF activation
- MAP2K and MAPK activation

Steps in order:

Reaction 1: Intrinsic nucleotide exchange on RAS
GTP [cytosol] + p21 RAS:GDP [plasma membrane] => p21 RAS:GTP [plasma membrane] + GDP [cytosol]
Where:
  p21 RAS:GDP = complex of GDP, mature p21 RAS
  mature p21 RAS = any of S-Farn-Me-PalmS KRAS4A, S-Farn-Me PalmS NRAS, S-Farn-Me-2xPalmS HRAS homologue G3MXH2
  S-Farn-Me-PalmS KRAS4A: with S-farnesyl-L-cysteine methyl ester at 186, S-palmitoyl-L-cysteine at 180
  S-Farn-Me PalmS NRAS: with S-farnesyl-L-cysteine methyl ester at 186, S-palmitoyl-L-cysteine at 181
  S-Farn-Me-2xPalmS HRAS homologue G3MXH2: with S-farnesyl-L-cysteine methyl ester at 186, S-palmitoyl-L-cysteine at 181, S-palmitoyl-L-cysteine at 184
  p21 RAS:GTP = complex of GTP, mature p21 RAS
References, PMID: 1898771, 28778966, 22750304, 25781681
Follows, from another pathway: mature p21 RAS binds GDP (in RAS processing)
Next: step 2

Reaction 2: RAS intrinsic GTPase activity hydrolyzes GTP to GDP
p21 RAS:GTP => p21 RAS:GDP
Takes place in: plasma membrane
Enzyme or catalyst: p21 RAS:GTP, GTPase activity (active unit: RAS) (EC 3.6.5.-)
References, PMID: 22589270, 23443682, 6148751, 21993244
Next: step 1

Reaction 3: RAS GEFs promote RAS nucleotide exchange
GTP [cytosol] + p21 RAS:GDP [plasma membrane] => p21 RAS:GTP [plasma membrane] + GDP [cytosol]
Enzyme or catalyst: RAS GEFs [cytosol], guanyl-nucleotide exchange factor activity
Where:
  RAS GEFs = any of Activated FGFR1:p-FRS2:GRB2:SOS1, Activated FGFR1:p-SHC1:GRB2:SOS1, Activated FGFR2:p-FRS:GRB2:SOS1, Activated FGFR2:pY-SHC1:GRB2:SOS1, Activated FGFR3:p-FRS:GRB2:SOS1, Activated FGFR3:pY-SHC1:GRB2:SOS1, Activated FGFR4:p-FRS2:GRB2:SOS1, Activated FGFR4:pY-SHC1:GRB2:SOS1, Grb2:Sos:pFAK bound to NCAM1:pFyn, NRGs/EGFLs:p-ERBB4:p-ERBB2:GRB2:SOS1, GRB2:SOS1:p-Y349,350-SHC1:Phosphorylated ERBB2 heterodimers, GRB2:SOS1:p-Y349,350-SHC1:p-ERBB4, EGF:p-EGFR:p-ERBB2:GRB2:SOS1, GRB2-1:SOS1:p-Y-IRS1,p-Y-IRS2, GRB2-1:SOS1:p-Y427-SHC1, p-5Y-LAT:p-SHC1:GRB2:SOS1, EGF-like ligands:p-6Y-EGFR:GRB2:SOS1, EGF-like ligands:p-6Y-EGFR:p-Y349,350-SHC1:GRB2:SOS1, GRB2:SOS1:HB-EGF:p-6Y-EGFR, PDGF:Phospho-PDGF receptor dimer:Grb2:Sos1, SOS-1 bound to Tie2:Grb2, p-RASGRP1,3:DAG, GRB2:SOS1:p-KIT complex, Gly,D-Ser:L-Glu:GRIN1:GRIN2B NMDA receptor:RASGRF1 oligomer:CALM1:4xCa2+, Interleukin receptor complexes with activated SHC1:GRB2:SOS1, GRB2-1:SOS1:p-Y-SHC, RAPGEF2, RASGEF1A, RASGRF2, RASGRP1, RASGRP4, 2x p-5Y-RET:GDNF:GFRA complexes:p-Y349,Y350,Y427-SHC1:GRB2-1:SOS1, 2x p-5Y-RET:GDNF:GFRA complexes:GRB2-1:SOS1, HGF:p-4Y-MET dimer:p-Y317-SHC1-2:GRB2:SOS1, HGF:p-4Y-MET dimer:RANBP9:SOS1, HGF:p-4Y-MET dimer:GRB2-1:SOS1, Active FLT3:GRB2:SOS1
  Activated FGFR1:p-FRS2:GRB2:SOS1 = complex of Activated FGFR1:p-FRS, GRB2-1:SOS1
  Activated FGFR1:p-FRS = any of Activated FGFR1:p-FRS2, Activated FGFR1:p-FRS3
  Activated FGFR1:p-FRS2 = complex of Activated FGFR1, phospho-FRS2(1-508) {O4'-phospho-L-tyrosine at 436, O4'-phospho-L-tyrosine at 196, O4'-phospho-L-tyrosine at 306, O4'-phospho-L-tyrosine at 349, O4'-phospho-L-tyrosine at 392, O4'-phospho-L-tyrosine at 471}
  Activated FGFR1 = any of Activated FGFR1b homodimer, Activated FGFR1c homodimer, Activated FGFR1c bound to FGF23:Klotho
  Activated FGFR1b homodimer = complex of p-8Y-FGFR1b dimer, 2 FGFR1b-binding FGFs, HS
  p-8Y-FGFR1b dimer = complex of 2 p-8Y-FGFR1b (FGFR1)
  p-8Y-FGFR1b (FGFR1): with O4'-phospho-L-tyrosine at 463, O4'-phospho-L-tyrosine at 583, O4'-phospho-L-tyrosine at 585, O4'-phospho-L-tyrosine at 653, O4'-phospho-L-tyrosine at 654, O4'-phospho-L-tyrosine at 730, O4'-phospho-L-tyrosine at 766, O4'-phospho-L-tyrosine at 776
  FGFR1b-binding FGFs = any of FGF1, FGF2(143-288), FGF3, FGF10, FGF22
  HS = heparan sulfate
  Activated FGFR1c homodimer = complex of 2 p-8Y-FGFR1c (FGFR1), HS, 2 FGFR1c-binding FGFs
  p-8Y-FGFR1c (FGFR1): with O4'-phospho-L-tyrosine at 463, O4'-phospho-L-tyrosine at 583, O4'-phospho-L-tyrosine at 585, O4'-phospho-L-tyrosine at 653, O4'-phospho-L-tyrosine at 654, O4'-phospho-L-tyrosine at 730, O4'-phospho-L-tyrosine at 766, O4'-phospho-L-tyrosine at 776
  FGFR1c-binding FGFs = any of FGF1, FGF2(143-288), FGF4, FGF5-1, FGF6, FGF8-1, FGF9, FGF17-1, FGF20, GalNAc-T178-FGF23(25-251)
  GalNAc-T178-FGF23(25-251): with O-(N-acetylamino)galactosyl-L-threonine at 178
  Activated FGFR1c bound to FGF23:Klotho = complex of 2 Klotho bound to FGF23, HS, 2 p-8Y-FGFR1c (FGFR1)
  Klotho bound to FGF23 = complex of FGF23(25-251), Klotho homodimer
  Klotho homodimer = complex of 2 Klotho
  Klotho = any of Membrane-bound Klotho homodimer, Secreted Klotho homodimer
  Membrane-bound Klotho homodimer = complex of 2 KL-1
  Secreted Klotho homodimer = complex of 2 KL-2
  Activated FGFR1:p-FRS3 = complex of phospho-FRS3, Activated FGFR1
  phospho-FRS3: with O4'-phospho-L-tyrosine at 192, O4'-phospho-L-tyrosine at 287, O4'-phospho-L-tyrosine at 322, O4'-phospho-L-tyrosine at 417, O4'-phospho-L-tyrosine at 455
  GRB2-1:SOS1 = complex of SOS1, GRB2-1
  Activated FGFR1:p-SHC1:GRB2:SOS1 = complex of GRB2-1:SOS1, Activated FGFR1:p-SHC1
  Activated FGFR1:p-SHC1 = complex of Activated FGFR1, phospho-SHC1(156-583) {O4'-phospho-L-tyrosine at 194, O4'-phospho-L-tyrosine at 195, O4'-phospho-L-tyrosine at 272}
  Activated FGFR2:p-FRS:GRB2:SOS1 = complex of GRB2-1:SOS1, Activated FGFR2:p-FRS
  Activated FGFR2:p-FRS = any of Activated FGFR2:p-FRS2, Activated FGFR2:p-FRS3
  Activated FGFR2:p-FRS2 = complex of Activated FGFR2, phospho-FRS2(1-508) {O4'-phospho-L-tyrosine at 436, O4'-phospho-L-tyrosine at 196, O4'-phospho-L-tyrosine at 306, O4'-phospho-L-tyrosine at 349, O4'-phospho-L-tyrosine at 392, O4'-phospho-L-tyrosine at 471}
  Activated FGFR2 = any of Activated FGFR2b homodimer bound to FGF, Activated FGFR2c homodimer bound to FGF
  Activated FGFR2b homodimer bound to FGF = any of Activated FGFR2b long homodimer, Activated FGFR2b short homodimer bound to FGF
  Activated FGFR2b long homodimer = complex of HS, 2 FGFR2b-binding FGFs, 2 p-8Y-FGFR2-3
  FGFR2b-binding FGFs = any of FGF1, FGF3, FGF7, FGF10, FGF22
  p-8Y-FGFR2-3: with O4'-phospho-L-tyrosine at 467, O4'-phospho-L-tyrosine at 587, O4'-phospho-L-tyrosine at 589, O4'-phospho-L-tyrosine at 657, O4'-phospho-L-tyrosine at 658, O4'-phospho-L-tyrosine at 734, O4'-phospho-L-tyrosine at 770, O4'-phospho-L-tyrosine at 780
  Activated FGFR2b short homodimer bound to FGF = complex of 2 phospho-Phosphorylated Fibroblast growth factor receptor 2b short (FGFR2), HS, 2 FGFR2b-binding FGFs
  phospho-Phosphorylated Fibroblast growth factor receptor 2b short (FGFR2): with O4'-phospho-L-tyrosine at 465, O4'-phospho-L-tyrosine at 585, O4'-phospho-L-tyrosine at 587, O4'-phospho-L-tyrosine at 655, O4'-phospho-L-tyrosine at 656, O4'-phospho-L-tyrosine at 732, O4'-phospho-L-tyrosine at 768, O4'-phospho-L-tyrosine at 777
  Activated FGFR2c homodimer bound to FGF = any of Activated FGFR2c long homodimer, Activated FGFR2c short homodimer bound to FGF
  Activated FGFR2c long homodimer = complex of 2 FGFR2c-binding FGFs, HS, 2 p-8Y-FGFR2c long (FGFR2)
  FGFR2c-binding FGFs = any of FGF1, FGF2(143-288), FGF4, FGF5-1, FGF6, FGF8-1, FGF9, FGF16, FGF17-1, FGF18, FGF20, GalNAc-T178-FGF23(25-251)
  p-8Y-FGFR2c long (FGFR2): with O4'-phospho-L-tyrosine at 466, O4'-phospho-L-tyrosine at 586, O4'-phospho-L-tyrosine at 588, O4'-phospho-L-tyrosine at 656, O4'-phospho-L-tyrosine at 657, O4'-phospho-L-tyrosine at 733, O4'-phospho-L-tyrosine at 769, O4'-phospho-L-tyrosine at 779
  Activated FGFR2c short homodimer bound to FGF = complex of 2 FGFR2c-binding FGFs, HS, 2 p-8Y-FGFR2-5
  p-8Y-FGFR2-5: with O4'-phospho-L-tyrosine at 464, O4'-phospho-L-tyrosine at 584, O4'-phospho-L-tyrosine at 586, O4'-phospho-L-tyrosine at 654, O4'-phospho-L-tyrosine at 655, O4'-phospho-L-tyrosine at 731, O4'-phospho-L-tyrosine at 767, O4'-phospho-L-tyrosine at 777
  Activated FGFR2:p-FRS3 = complex of phospho-FRS3, Activated FGFR2
  Activated FGFR2:pY-SHC1:GRB2:SOS1 = complex of GRB2-1:SOS1, Activated FGFR2:pY-SHC1
  Activated FGFR2:pY-SHC1 = complex of phospho-SHC1(156-583) {O4'-phospho-L-tyrosine at 194, O4'-phospho-L-tyrosine at 195, O4'-phospho-L-tyrosine at 272}, Activated FGFR2
  Activated FGFR3:p-FRS:GRB2:SOS1 = complex of Activated FGFR3:p-FRS, GRB2-1:SOS1
  Activated FGFR3:p-FRS = any of Activated FGFR3:p-FRS2, Activated FGFR3:p-FRS3
  Activated FGFR3:p-FRS2 = complex of phospho-FRS2(1-508) {O4'-phospho-L-tyrosine at 436, O4'-phospho-L-tyrosine at 196, O4'-phospho-L-tyrosine at 306, O4'-phospho-L-tyrosine at 349, O4'-phospho-L-tyrosine at 392, O4'-phospho-L-tyrosine at 471}, Activated FGFR3
  Activated FGFR3 = any of Activated FGFR3b homodimer, Activated FGFR3c homodimer
  Activated FGFR3b homodimer = complex of 2 FGFR3b-binding FGFs, HS, 2 p-6Y-FGFR3b (FGFR3)
  FGFR3b-binding FGFs = any of FGF1, FGF8-1, FGF9, FGF17-1, FGF18, FGF20
  p-6Y-FGFR3b (FGFR3): with O4'-phospho-L-tyrosine at 579, O4'-phospho-L-tyrosine at 649, O4'-phospho-L-tyrosine at 650, O4'-phospho-L-tyrosine at 726, O4'-phospho-L-tyrosine at 762, O4'-phospho-L-tyrosine at 772
  Activated FGFR3c homodimer = complex of 2 p-6Y-FGFR3c (FGFR3), HS, 2 FGFR3c-binding FGFs
  p-6Y-FGFR3c (FGFR3): with O4'-phospho-L-tyrosine at 577, O4'-phospho-L-tyrosine at 647, O4'-phospho-L-tyrosine at 648, O4'-phospho-L-tyrosine at 724, O4'-phospho-L-tyrosine at 760, O4'-phospho-L-tyrosine at 770
  FGFR3c-binding FGFs = any of FGF1, FGF2(143-288), FGF4, FGF5-1, FGF8-1, FGF9, FGF16, FGF17-1, FGF18, FGF20, GalNAc-T178-FGF23(25-251)
  Activated FGFR3:p-FRS3 = complex of phospho-FRS3, Activated FGFR3
  Activated FGFR3:pY-SHC1:GRB2:SOS1 = complex of GRB2-1:SOS1, Activated FGFR3:pY-SHC1
  Activated FGFR3:pY-SHC1 = complex of phospho-SHC1(156-583) {O4'-phospho-L-tyrosine at 194, O4'-phospho-L-tyrosine at 195, O4'-phospho-L-tyrosine at 272}, Activated FGFR3
  Activated FGFR4:p-FRS2:GRB2:SOS1 = complex of GRB2-1:SOS1, Activated FGFR4:p-FRS
  Activated FGFR4:p-FRS = any of Activated FGFR4:p-FRS2, Activated FGFR4:p-FRS3
  Activated FGFR4:p-FRS2 = complex of Activated FGFR4, phospho-FRS2(1-508) {O4'-phospho-L-tyrosine at 436, O4'-phospho-L-tyrosine at 196, O4'-phospho-L-tyrosine at 306, O4'-phospho-L-tyrosine at 349, O4'-phospho-L-tyrosine at 392, O4'-phospho-L-tyrosine at 471}
  Activated FGFR4 = any of Activated FGFR4 homodimer, Activated FGFR4 bound to FGF19:BetaKlotho
  Activated FGFR4 homodimer = complex of 2 FGFR4-binding FGFs, HS, 2 p-5Y-FGFR4
  FGFR4-binding FGFs = any of FGF1, FGF2(143-288), FGF4, FGF6, FGF8-1, FGF9, FGF16, FGF17-1, FGF18, FGF19, FGF20, GalNAc-T178-FGF23(25-251)
  p-5Y-FGFR4: with O4'-phospho-L-tyrosine at 643, O4'-phospho-L-tyrosine at 642, O4'-phospho-L-tyrosine at 719, O4'-phospho-L-tyrosine at 754, O4'-phospho-L-tyrosine at 764
  Activated FGFR4 bound to FGF19:BetaKlotho = complex of 2 KLB, 2 p-5Y-FGFR4, 2 FGF19
  Activated FGFR4:p-FRS3 = complex of phospho-FRS3, Activated FGFR4
  Activated FGFR4:pY-SHC1:GRB2:SOS1 = complex of GRB2-1:SOS1, Activated FGFR4:pY-SHC1
  Activated FGFR4:pY-SHC1 = complex of phospho-SHC1(156-583) {O4'-phospho-L-tyrosine at 194, O4'-phospho-L-tyrosine at 195, O4'-phospho-L-tyrosine at 272}, Activated FGFR4
  Grb2:Sos:pFAK bound to NCAM1:pFyn = complex of NCAM1 complexed with pFyn-Y420, pFAK:Grb2:Sos
  NCAM1 complexed with pFyn-Y420 = complex of SPTA:SPTB, NCAM:pFyn-Y420, PTPRA
  SPTA:SPTB = complex of Spectrin beta chain, Spectrin alpha chain
  Spectrin beta chain = any of SPTB, F1MYC9, SPTBN2, SPTBN4
  Spectrin alpha chain = any of SPTA1, SPTAN1
  NCAM:pFyn-Y420 = complex of p-Y420-FYN, NCAM1:NCAM1 trans-homotetramer
  p-Y420-FYN: with O4'-phospho-L-tyrosine at 420
  NCAM1:NCAM1 trans-homotetramer = complex of 2 NCAM1 cis-homodimer
  NCAM1 cis-homodimer = complex of 2 Ghost homologue of NCAM1
  pFAK:Grb2:Sos = complex of SOS1, GRB2-1, p-6Y-PTK2 homologue A0A3Q1MAA1
  p-6Y-PTK2 homologue A0A3Q1MAA1: with O4'-phospho-L-tyrosine at 397, O4'-phospho-L-tyrosine at 576, O4'-phospho-L-tyrosine at 577, O4'-phospho-L-tyrosine at 861, O4'-phospho-L-tyrosine at 925, O4'-phospho-L-tyrosine at 407
  NRGs/EGFLs:p-ERBB4:p-ERBB2:GRB2:SOS1 = complex of Phosphorylated ERBB2:ERBB4 heterodimers, GRB2-1:SOS1
  Phosphorylated ERBB2:ERBB4 heterodimers = any of Phosphorylated ERBB2:ERBB4cyt1 heterodimers, Phosphorylated ERBB2:ERBB4cyt2 heterodimers
  Phosphorylated ERBB2:ERBB4cyt1 heterodimers = any of NRGs/EGFLs:p-ERBB4cyt1:p-6Y-ERBB2, NRGs/EGFLs:p-ERBB4cyt1:p-7Y-ERBB2
  NRGs/EGFLs:p-ERBB4cyt1:p-6Y-ERBB2 = complex of p-6Y-ERBB2, NRGs/EGF-like ligands:p-ERBB4cyt1
  p-6Y-ERBB2: with O4'-phospho-L-tyrosine at 1023, O4'-phospho-L-tyrosine at 1139, O4'-phospho-L-tyrosine at 1196, O4'-phospho-L-tyrosine at 1221, O4'-phospho-L-tyrosine at 1222, O4'-phospho-L-tyrosine at 1248
  NRGs/EGF-like ligands:p-ERBB4cyt1 = complex of NRGs/EGF-like ligands, p-ERBB4cyt1
  NRGs/EGF-like ligands = any of EGF-like growth factors, NRG1/2/3/4
  EGF-like growth factors = any of BTC(32-111), EREG(63-108), HBEGF(63-148)
  NRG1/2/3/4 = any of NRG1, NRG2, NRG3
  p-ERBB4cyt1 = any of p-Y1056,Y1188,Y1242-ERBB4 JM-A CYT-1 isoform, p-Y1046,Y1178,Y1232-ERBB4 JM-B CYT-1 isoform
  p-Y1056,Y1188,Y1242-ERBB4 JM-A CYT-1 isoform: with O4'-phospho-L-tyrosine at 1056, O4'-phospho-L-tyrosine at 1188, O4'-phospho-L-tyrosine at 1242
  p-Y1046,Y1178,Y1232-ERBB4 JM-B CYT-1 isoform: with O4'-phospho-L-tyrosine at 1046, O4'-phospho-L-tyrosine at 1178, O4'-phospho-L-tyrosine at 1232
  NRGs/EGFLs:p-ERBB4cyt1:p-7Y-ERBB2 = complex of p-7Y-ERBB2, NRGs/EGF-like ligands:p-ERBB4cyt1
  p-7Y-ERBB2: with O4'-phospho-L-tyrosine at 1023, O4'-phospho-L-tyrosine at 1139, O4'-phospho-L-tyrosine at 1196, O4'-phospho-L-tyrosine at 1221, O4'-phospho-L-tyrosine at 1222, O4'-phospho-L-tyrosine at 1248, O4'-phospho-L-tyrosine at 877
  Phosphorylated ERBB2:ERBB4cyt2 heterodimers = any of NRGs/EGFLs:p-ERBB4cyt2:p-6Y-ERBB2, NRGs/EGFLs:p-ERBB4cyt2:p-7Y-ERBB2
  NRGs/EGFLs:p-ERBB4cyt2:p-6Y-ERBB2 = complex of p-6Y-ERBB2, NRGs/EGF-like ligands:p-ERBB4cyt2
  NRGs/EGF-like ligands:p-ERBB4cyt2 = complex of NRGs/EGF-like ligands, p-Y1172,Y1226-ERBB4 JM-A CYT-2 isoform
  p-Y1172,Y1226-ERBB4 JM-A CYT-2 isoform: with O4'-phospho-L-tyrosine at 1172, O4'-phospho-L-tyrosine at 1226
  NRGs/EGFLs:p-ERBB4cyt2:p-7Y-ERBB2 = complex of p-7Y-ERBB2, NRGs/EGF-like ligands:p-ERBB4cyt2
  GRB2:SOS1:p-Y349,350-SHC1:Phosphorylated ERBB2 heterodimers = complex of GRB2-1:SOS1, p-Y349,350-SHC1:Phosphorylated ERBB2 heterodimers
  p-Y349,350-SHC1:Phosphorylated ERBB2 heterodimers = complex of p-ERBB2 heterodimers, phospho-SHC1(1-583) {O4'-phospho-L-tyrosine at 349, O4'-phospho-L-tyrosine at 350}
  p-ERBB2 heterodimers = any of p-6Y-ERBB2 heterodimers, Autophosphorylated p-Y877-ERBB2 heterodimers
  p-6Y-ERBB2 heterodimers = any of NRG1/2:p-10Y-ERBB3:p-Y-ERBB2, NRGs/EGFLs:p-ERBB4:p-6Y-ERBB2
  NRG1/2:p-10Y-ERBB3:p-Y-ERBB2 = complex of p-Y-ERBB2, NRG1/2:p-10Y-ERBB3
  p-Y-ERBB2: with O4'-phospho-L-tyrosine
  NRG1/2:p-10Y-ERBB3 = complex of p-10Y-ERBB3-1, NRG1/2
  p-10Y-ERBB3-1: with O4'-phospho-L-tyrosine at 1328, O4'-phospho-L-tyrosine at 1054, O4'-phospho-L-tyrosine at 1197, O4'-phospho-L-tyrosine at 1199, O4'-phospho-L-tyrosine at 1222, O4'-phospho-L-tyrosine at 1224, O4'-phospho-L-tyrosine at 1260, O4'-phospho-L-tyrosine at 1262, O4'-phospho-L-tyrosine at 1276, O4'-phospho-L-tyrosine at 1289
  NRG1/2 = any of NRG2, NRG1
  NRGs/EGFLs:p-ERBB4:p-6Y-ERBB2 = any of NRGs/EGFLs:p-ERBB4cyt2:p-6Y-ERBB2, NRGs/EGFLs:p-ERBB4cyt1:p-6Y-ERBB2
  Autophosphorylated p-Y877-ERBB2 heterodimers = any of NRG1/2:p-10Y-ERBB3:p-Y,877-ERBB2, NRGs/EGFLs:p-ERBB4:p-7Y-ERBB2
  NRG1/2:p-10Y-ERBB3:p-Y,877-ERBB2 = complex of p-Y,Y877-ERBB2, NRG1/2:p-10Y-ERBB3
  p-Y,Y877-ERBB2: with O4'-phospho-L-tyrosine, O4'-phospho-L-tyrosine at 877
  NRGs/EGFLs:p-ERBB4:p-7Y-ERBB2 = any of NRGs/EGFLs:p-ERBB4cyt1:p-7Y-ERBB2, NRGs/EGFLs:p-ERBB4cyt2:p-7Y-ERBB2
  GRB2:SOS1:p-Y349,350-SHC1:p-ERBB4 = complex of p-Y349,350-SHC1:p-ERBB4, GRB2-1:SOS1
  p-Y349,350-SHC1:p-ERBB4 = complex of p-ERBB4 homodimers, phospho-SHC1(1-583) {O4'-phospho-L-tyrosine at 349, O4'-phospho-L-tyrosine at 350}
  p-ERBB4 homodimers = any of p-ERBB4jmAcyt2 homodimer, p-ERBB4cyt1 homodimers
  p-ERBB4jmAcyt2 homodimer = complex of 2 NRGs/EGF-like ligands:p-ERBB4cyt2
  p-ERBB4cyt1 homodimers = any of p-ERBB4jmAcyt1, p-ERBB4jmBcyt1
  p-ERBB4jmAcyt1 = complex of 2 NRGs/EGF-like ligands:P-ERBB4jmAcyt1
  NRGs/EGF-like ligands:P-ERBB4jmAcyt1 = complex of p-Y1056,Y1188,Y1242-ERBB4 JM-A CYT-1 isoform, NRGs/EGF-like ligands
  p-ERBB4jmBcyt1 = complex of 2 NRGs/EGF-like ligands:P-ERBB4jmBcyt1
  NRGs/EGF-like ligands:P-ERBB4jmBcyt1 = complex of p-Y1046,Y1178,Y1232-ERBB4 JM-B CYT-1 isoform, NRGs/EGF-like ligands
  EGF:p-EGFR:p-ERBB2:GRB2:SOS1 = complex of GRB2-1:SOS1, Ghost homologue of Phosphorylated ERBB2:EGFR heterodimers
  GRB2-1:SOS1:p-Y-IRS1,p-Y-IRS2 = complex of p-Y-IRS1,p-Y-IRS2, GRB2-1:SOS1
  p-Y-IRS1,p-Y-IRS2 = any of phospho-IRS1 {O4'-phospho-L-tyrosine}, phospho-IRS2
  phospho-IRS2: with O4'-phospho-L-tyrosine
  GRB2-1:SOS1:p-Y427-SHC1 = complex of GRB2-1:SOS1, phospho-SHC1(1-583) {O4'-phospho-L-tyrosine at 427}
  p-5Y-LAT:p-SHC1:GRB2:SOS1 = complex of phospho-LAT {O4'-phospho-L-tyrosine at 127, O4'-phospho-L-tyrosine at 132, O4'-phospho-L-tyrosine at 171, O4'-phospho-L-tyrosine at 191, O4'-phospho-L-tyrosine at 226}, p-SHC1:GRB2:SOS
  p-SHC1:GRB2:SOS = complex of phospho-SHC1(111-583) {O4'-phospho-L-tyrosine at 239, O4'-phospho-L-tyrosine at 240, O4'-phospho-L-tyrosine at 317}, GRB2-1:SOS1
  EGF-like ligands:p-6Y-EGFR:GRB2:SOS1 = complex of GRB2-1:SOS1, EGF-like ligands:p-6Y EGFR dimer
  EGF-like ligands:p-6Y EGFR dimer = complex of 2 p-6Y-EGFR, 2 EGF-like ligands
  p-6Y-EGFR: with O4'-phospho-L-tyrosine at 1016, O4'-phospho-L-tyrosine at 1069, O4'-phospho-L-tyrosine at 1092, O4'-phospho-L-tyrosine at 1110, O4'-phospho-L-tyrosine at 1172, O4'-phospho-L-tyrosine at 1197
  EGF-like ligands = any of TGFA(40-89), AREG(101-187), EPGN(23-154), BTC(32-111), EREG(63-108), HBEGF(63-148)
  EGF-like ligands:p-6Y-EGFR:p-Y349,350-SHC1:GRB2:SOS1 = complex of GRB2-1:SOS1, EGF-like ligands:p-6Y-EGFR:p-Y349,350-SHC1
  EGF-like ligands:p-6Y-EGFR:p-Y349,350-SHC1 = complex of EGF-like ligands:p-6Y EGFR dimer, phospho-SHC1(1-583) {O4'-phospho-L-tyrosine at 349, O4'-phospho-L-tyrosine at 350}
  GRB2:SOS1:HB-EGF:p-6Y-EGFR = complex of HB-EGF:p-6Y-EGFR dimer, GRB2-1:SOS1
  HB-EGF:p-6Y-EGFR dimer = complex of 2 HB-EGF:p-6Y-EGFR
  HB-EGF:p-6Y-EGFR = complex of HBEGF(63-148), p-6Y-EGFR
  PDGF:Phospho-PDGF receptor dimer:Grb2:Sos1 = complex of GRB2-1:SOS1, PDGF:Phospho-PDGF receptor dimer
  PDGF:Phospho-PDGF receptor dimer = complex of Active PDGF dimers (AA, AB, BB), Phospho- PDGF receptor dimer
  Active PDGF dimers (AA, AB, BB) = any of active PDGF-AA dimer, active PDGF-BB dimer, PDGF A/B heterodimer
  active PDGF-AA dimer = complex of 2 PDGFA-1
  active PDGF-BB dimer = complex of 2 PDGFB (82-190)
  PDGF A/B heterodimer = complex of PDGFA-2, PDGFB (82-190)
  Phospho- PDGF receptor dimer = any of Phospho-alpha receptor homodimer, Phospho-alpha-Phospho-beta receptor heterodimer, Phospho-beta receptor homodimer
  Phospho-alpha receptor homodimer = complex of 2 p-11Y-PDGFRA
  p-11Y-PDGFRA: with O4'-phospho-L-tyrosine at 1018, O4'-phospho-L-tyrosine at 572, O4'-phospho-L-tyrosine at 574, O4'-phospho-L-tyrosine at 720, O4'-phospho-L-tyrosine at 731, O4'-phospho-L-tyrosine at 742, O4'-phospho-L-tyrosine at 754, O4'-phospho-L-tyrosine at 762, O4'-phospho-L-tyrosine at 768, O4'-phospho-L-tyrosine at 988, O4'-phospho-L-tyrosine at 849
  Phospho-alpha-Phospho-beta receptor heterodimer = complex of p-11Y-PDGFRA, p-12Y-PDGFRB
  p-12Y-PDGFRB: with O4'-phospho-L-tyrosine at 1009, O4'-phospho-L-tyrosine at 1021, O4'-phospho-L-tyrosine at 579, O4'-phospho-L-tyrosine at 581, O4'-phospho-L-tyrosine at 716, O4'-phospho-L-tyrosine at 740, O4'-phospho-L-tyrosine at 751, O4'-phospho-L-tyrosine at 763, O4'-phospho-L-tyrosine at 771, O4'-phospho-L-tyrosine at 775, O4'-phospho-L-tyrosine at 778, O4'-phospho-L-tyrosine at 857
  Phospho-beta receptor homodimer = complex of 2 p-12Y-PDGFRB
  SOS-1 bound to Tie2:Grb2 = complex of SOS1, Grb2 bound to Tie2
  Grb2 bound to Tie2 = complex of ANGPT1:p-5Y,S119-TEK, GRB2-1
  ANGPT1:p-5Y,S119-TEK = complex of p-5Y,S1119-TEK, ANGPT1
  p-5Y,S1119-TEK: with O4'-phospho-L-tyrosine at 816, O4'-phospho-L-tyrosine at 992, O4'-phospho-L-tyrosine at 1102, O4'-phospho-L-tyrosine at 1108, O-phospho-L-serine at 1119, O4'-phospho-L-tyrosine at 1113
  p-RASGRP1,3:DAG = complex of p-RASGRP1,3, DAG
  p-RASGRP1,3 = any of phospho-RASGRP1, phospho-RASGRP3
  phospho-RASGRP1: with O-phospho-L-threonine at 184
  phospho-RASGRP3: with O-phospho-L-threonine at 133
  DAG = 1,2-diacyl-sn-glycerol
  GRB2:SOS1:p-KIT complex = complex of p-7Y-KIT:sSCF dimer:p-7Y-KIT, GRB2-1:SOS1
  p-7Y-KIT:sSCF dimer:p-7Y-KIT = complex of sSCF dimer, 2 p-7Y-KIT
  sSCF dimer = complex of 2 KITLG(26-190)
  p-7Y-KIT: with O4'-phospho-L-tyrosine at 568, O4'-phospho-L-tyrosine at 570, O4'-phospho-L-tyrosine at 703, O4'-phospho-L-tyrosine at 721, O4'-phospho-L-tyrosine at 730, O4'-phospho-L-tyrosine at 823, O4'-phospho-L-tyrosine at 936
  Gly,D-Ser:L-Glu:GRIN1:GRIN2B NMDA receptor:RASGRF1 oligomer:CALM1:4xCa2+ = complex of Gly,D-Ser:L-Glu:GRIN1:GRIN2B NMDA receptors, RASGRF1 oligomer, CALM1:4xCa2+
  Gly,D-Ser:L-Glu:GRIN1:GRIN2B NMDA receptors = complex of GRIN1:GRIN2B NMDA receptors:PSD proteins, 2 L-Glu, 2 Gly,D-Ser
  GRIN1:GRIN2B NMDA receptors:PSD proteins = complex of CaMKII dodecamer, A0A3Q1MGB1, GRIN1:GRIN2B NMDA receptors:DLG4:DLG1,DLG2,DLG3,DLG4:NEFL:ACTN2
  CaMKII dodecamer = complex of 12 CAMK2A,CAMK2B,(CAMK2D,CAMK2G)
  CAMK2A,CAMK2B,(CAMK2D,CAMK2G) = any of CAMK2B, CAMK2D, A0A3Q1M066
  GRIN1:GRIN2B NMDA receptors:DLG4:DLG1,DLG2,DLG3,DLG4:NEFL:ACTN2 = complex of GRIN1:GRIN2B NMDA receptors:DLG4:DLG1,DLG2,DLG3,DLG4:NEFL, ACTN2 homodimer
  GRIN1:GRIN2B NMDA receptors:DLG4:DLG1,DLG2,DLG3,DLG4:NEFL = complex of NEFL, GRIN1:GRIN2B NMDA receptors:DLG4:DLG1,DLG2,DLG3,DLG4
  GRIN1:GRIN2B NMDA receptors:DLG4:DLG1,DLG2,DLG3,DLG4 = complex of Ghost homologue of GRIN1:GRIN2B NMDA receptors, DLG1,DLG2,DLG3,DLG4, DLG4
  DLG1,DLG2,DLG3,DLG4 = any of DLG1 homotetramer, DLG3, DLG4
  DLG1 homotetramer = complex of 4 DLG1
  ACTN2 homodimer = complex of 2 ACTN2
  L-Glu = L-glutamate(1-)
  Gly,D-Ser = any of Gly, D-Ser
  Gly = glycine zwitterion
  D-Ser = D-serine zwitterion
  RASGRF1 oligomer = any of RASGRF1:RASGRF2 heterooligomer, RASGRF1 homooligomer
  RASGRF1:RASGRF2 heterooligomer = complex of 2 RASGRF2, 2 RASGRF1
  RASGRF1 homooligomer = complex of 4 RASGRF1
  CALM1:4xCa2+ = complex of 4 Ca2+, A0A3Q1MR28
  Interleukin receptor complexes with activated SHC1:GRB2:SOS1 = complex of Interleukin receptor complexes with activated SHC1, 4 GRB2-1:SOS1
  Interleukin receptor complexes with activated SHC1 = any of IL2:IL2R trimer p-(Y338,392,510)-beta subunit:p-JAK1:JAK3:p-SHC, High affinity binding complex dimers of cytokine receptors using Bc, inactive JAK2, p-(Y593,628)-Bc:p(427,349,350)-SHC1
  IL2:IL2R trimer p-(Y338,392,510)-beta subunit:p-JAK1:JAK3:p-SHC = complex of IL2:IL2R trimer p-(Y338,392,510) beta subunit:p-JAK1:JAK3, phospho-SHC1(1-583) {O4'-phospho-L-tyrosine}
  IL2:IL2R trimer p-(Y338,392,510) beta subunit:p-JAK1:JAK3 = complex of p-Y364,Y418,Y536-IL2RB homologue A0A3Q1LQZ1, p-Y-JAK1, IL2RA, IL2RG:JAK3, IL2
  p-Y364,Y418,Y536-IL2RB homologue A0A3Q1LQZ1: with O4'-phospho-L-tyrosine at 364, O4'-phospho-L-tyrosine at 418, O4'-phospho-L-tyrosine at 536
  p-Y-JAK1: with O4'-phospho-L-tyrosine
  IL2RG:JAK3 = complex of IL2RG, JAK3
  High affinity binding complex dimers of cytokine receptors using Bc, inactive JAK2, p-(Y593,628)-Bc:p(427,349,350)-SHC1 = any of IL3:IL3R active complex, inactive JAK2, phosphorylated Bc:p(Y427,349,350)-SHC1, High affinity GM-CSF receptor complex dimer, inactive JAK2, phosphorylated Bc:p(Y427,349,350)-SHC1, High affinity IL-5 receptor complex dimer, inactive JAK2, phosphorylated Bc:p(Y427,349,350)-SHC1
  IL3:IL3R active complex, inactive JAK2, phosphorylated Bc:p(Y427,349,350)-SHC1 = complex of phospho-SHC1(1-583) {O4'-phospho-L-tyrosine at 427, O4'-phospho-L-tyrosine at 349, O4'-phospho-L-tyrosine at 350}, IL3:IL3R active complex, JAK2:p-Y593,Y629-IL3RB
  IL3:IL3R active complex, JAK2:p-Y593,Y629-IL3RB = complex of 2 IL3:IL3RA:p-Y593,Y628-IL3RB:JAK2
  IL3:IL3RA:p-Y593,Y628-IL3RB:JAK2 = complex of IL3:IL3RA, pY593,Y628-IL3RB:JAK2
  IL3:IL3RA = complex of IL3RA, IL3
  pY593,Y628-IL3RB:JAK2 = complex of JAK2, phospho-CSF2RB {O4'-phospho-L-tyrosine at 593, O4'-phospho-L-tyrosine at 628}
  High affinity GM-CSF receptor complex dimer, inactive JAK2, phosphorylated Bc:p(Y427,349,350)-SHC1 = complex of High affinity GM-CSF receptor complex dimer, inactive JAK2, p(Y593, 628)- Bc, phospho-SHC1(1-583) {O4'-phospho-L-tyrosine at 427, O4'-phospho-L-tyrosine at 349, O4'-phospho-L-tyrosine at 350}
  High affinity GM-CSF receptor complex dimer, inactive JAK2, p(Y593, 628)- Bc = complex of 2 GM-CSF:GM-CSF receptor alpha subunit:p(Y593, 628)-Bc:JAK2
  GM-CSF:GM-CSF receptor alpha subunit:p(Y593, 628)-Bc:JAK2 = complex of GM-CSF:GM-CSF receptor alpha subunit, pY593,Y628-IL3RB:JAK2
  GM-CSF:GM-CSF receptor alpha subunit = complex of CSF2, A0A3Q1MB14
  High affinity IL-5 receptor complex dimer, inactive JAK2, phosphorylated Bc:p(Y427,349,350)-SHC1 = complex of phospho-SHC1(1-583) {O4'-phospho-L-tyrosine at 427, O4'-phospho-L-tyrosine at 349, O4'-phospho-L-tyrosine at 350}, High affinity IL-5 receptor complex dimer, inactive JAK2, p(Y593, 628)-Bc
  High affinity IL-5 receptor complex dimer, inactive JAK2, p(Y593, 628)-Bc = complex of 2 IL5 homodimer:IL5RA:p(Y593, 628)-Bc:JAK2
  IL5 homodimer:IL5RA:p(Y593, 628)-Bc:JAK2 = complex of IL5 homodimer:IL5RA, pY593,Y628-IL3RB:JAK2
  IL5 homodimer:IL5RA = complex of IL5RA, IL5 homodimer
  IL5 homodimer = complex of 2 IL5
  GRB2-1:SOS1:p-Y-SHC = complex of GRB2-1:SOS1, p-Y-SHC
  p-Y-SHC = any of phospho-SHC1(1-583) {O4'-phospho-L-tyrosine}, phospho-SHC2, phospho-SHC3
  phospho-SHC2: with O4'-phospho-L-tyrosine
  phospho-SHC3: with O4'-phospho-L-tyrosine
  2x p-5Y-RET:GDNF:GFRA complexes:p-Y349,Y350,Y427-SHC1:GRB2-1:SOS1 = complex of 2x p-5Y-RET:GDNF:GFRA complexes:p-Y349,Y350,Y427-SHC1, GRB2-1:SOS1
  2x p-5Y-RET:GDNF:GFRA complexes:p-Y349,Y350,Y427-SHC1 = complex of phospho-SHC1(1-583) {O4'-phospho-L-tyrosine at 427, O4'-phospho-L-tyrosine at 349, O4'-phospho-L-tyrosine at 350}, 2x p-5Y-RET:GDNF:GFRA complexes
  2x p-5Y-RET:GDNF:GFRA complexes = complex of 2 p-5Y-RET:GFRA:GDNF complexes
  p-5Y-RET:GFRA:GDNF complexes = any of p-5Y-RET:GFRA1,GFRA3:ARTN, p-5Y-RET:GFRA1,GFRA2:GDNF,NRTN, p-5Y-RET:GFRA4:PSPN
  p-5Y-RET:GFRA1,GFRA3:ARTN = complex of p-5Y-RET:GFRA1,GFRA3, ARTN
  p-5Y-RET:GFRA1,GFRA3 = complex of p-5Y-RET, GFRA1,GFRA3
  p-5Y-RET: with O4'-phospho-L-tyrosine at 905, O4'-phospho-L-tyrosine at 981, O4'-phospho-L-tyrosine at 1062, O4'-phospho-L-tyrosine at 1096, O4'-phospho-L-tyrosine at 1015
  GFRA1,GFRA3 = any of GFRA1, GFRA3
  p-5Y-RET:GFRA1,GFRA2:GDNF,NRTN = complex of p-5Y-RET:GFRA1,GFRA2, GDNF,NRTN
  p-5Y-RET:GFRA1,GFRA2 = complex of GFRA1, GFRA2, p-5Y-RET
  GFRA1, GFRA2 = any of GFRA1, GFRA2
  GDNF,NRTN = any of GDNF, NRTN
  p-5Y-RET:GFRA4:PSPN = complex of E1BCL0, p-5Y-RET:GFRA4
  p-5Y-RET:GFRA4 = complex of p-5Y-RET, GFRA4
  2x p-5Y-RET:GDNF:GFRA complexes:GRB2-1:SOS1 = complex of GRB2-1:SOS1, 2x p-5Y-RET:GDNF:GFRA complexes
  HGF:p-4Y-MET dimer:p-Y317-SHC1-2:GRB2:SOS1 = complex of HGF:p-4Y-MET dimer:p-Y317-SHC1-2, GRB2-1:SOS1
  HGF:p-4Y-MET dimer:p-Y317-SHC1-2 = complex of HGF:p-Y1234,Y1235,Y1349,Y1356-MET dimer, phospho-SHC1(1-473) {O4'-phospho-L-tyrosine at 317}
  HGF:p-Y1234,Y1235,Y1349,Y1356-MET dimer = complex of 2 HGF dimer:p-Y1234,Y1235,Y1349,Y1356-MET
  HGF dimer:p-Y1234,Y1235,Y1349,Y1356-MET = complex of p-Y1234,Y1235,Y1349,Y1356-MET, HGF dimer
  p-Y1234,Y1235,Y1349,Y1356-MET: with O4'-phospho-L-tyrosine at 1234, O4'-phospho-L-tyrosine at 1235, O4'-phospho-L-tyrosine at 1349, O4'-phospho-L-tyrosine at 1356
  HGF dimer = complex of HGF(32-494), HGF(495-728)
  HGF:p-4Y-MET dimer:RANBP9:SOS1 = complex of HGF:p-Y1234,Y1235,Y1349,Y1356-MET dimer, SOS1, RANBP9
  HGF:p-4Y-MET dimer:GRB2-1:SOS1 = complex of HGF:p-Y1234,Y1235,Y1349,Y1356-MET dimer, GRB2-1:SOS1
  Active FLT3:GRB2:SOS1 = complex of SOS1, Active FLT3: GRB2
  Active FLT3: GRB2 = complex of GRB2-1, Active FLT3
  Active FLT3 = complex of FLT3LG dimer, 2 phospho-Autophosphorylated FLT3
  FLT3LG dimer = complex of 2 FLT3LG
  phospho-Autophosphorylated FLT3: with O4'-phospho-L-tyrosine at 589, O4'-phospho-L-tyrosine at 591, O4'-phospho-L-tyrosine at 599, O4'-phospho-L-tyrosine at 768, O4'-phospho-L-tyrosine at 955, O4'-phospho-L-tyrosine at 969
References, PMID: 21102635, 21372320, 23303910, 24937142
Follows, from another pathway: GRB2:SOS1 complex binds to EGF:EGFR complex (in GRB2 events in EGFR signaling); GRB2:SOS1 binds to phosphorylated SHC1 in complex with EGFR (in SHC1 events in EGFR signaling); Activated FGFR1:p-FRS binds GRB2:SOS1 (in FRS-mediated FGFR1 signaling); Activated FGFR1:p-SHC1 binds GRB2:SOS1 (in SHC-mediated cascade:FGFR1); Activated FGFR2:pFRS binds GRB2:SOS1 (in FRS-mediated FGFR2 signaling); Activated FGFR2:p-SHC1 binds GRB2:SOS1 (in SHC-mediated cascade:FGFR2); Activated FGFR3:pFRS binds GRB2:SOS1 (in FRS-mediated FGFR3 signaling); Activated FGFR3:p-SHC1 binds GRB2:SOS1 (in SHC-mediated cascade:FGFR3); Activated FGFR4:p-FRS binds GRB2:SOS1 (in FRS-mediated FGFR4 signaling); Activated FGFR4:p-SHC1 binds GRB2:SOS1 (in SHC-mediated cascade:FGFR4); GRB2-1:SOS1 binds p-Y427-SHC1 (in Insulin receptor signalling cascade); GRB2-1:SOS1 binds p-IRS1,p-IRS2 (in SOS-mediated signalling); GRB2:SOS1 complex binds to the active receptor (in Downstream signal transduction); GRB2:SOS interacts with p-KIT (in Signaling by SCF-KIT); GRB2:SOS1 complex binds phosphorylated ERBB4:ERBB2 heterodimers (in GRB2 events in ERBB2 signaling); RAS guanyl-nucleotide exchange mediated by SOS1 in complex with GRB2 and p-Y349,350-SHC1:p-ERBB4 (in SHC1 events in ERBB4 signaling); RAS guanyl nucleotide exchange by MET-bound GRB2:SOS1 (in MET activates RAS signaling); RAS guanyl nucleotide exchange by SOS1 associated with RANBP9 and MET (in MET activates RAS signaling); RAS guanyl nucleotide exchange by SOS1 bound to GRB2, SCH1-2 and MET (in MET activates RAS signaling); GRB2:SOS1 binds to HBEGF:p-Y-EGFR (in EGFR Transactivation by Gastrin); Recruitment of GRB2:SOS to p-5Y-LAT (in DAP12 signaling); Phosphorylated SHC recruits GRB2:SOS1 (in Interleukin receptor SHC signaling); SOS binds Grb2 bound to pFAK:NCAM1 (in NCAM signaling for neurite out-growth); 2x p-5Y-RET:GDNF:GFRA complexes:p-Y349,Y350,Y427-SHC1 binds GRB2-1:SOS1 (in RET signaling); 2x p-5Y-RET:GDNF:GFRA complexes bind GRB2-1:SOS1 (in RET signaling); Interaction of SOS-1 to Tie2 bound Grb2 (in Tie2 Signaling)
Next: step 5, step 4
Leads on, in another pathway, to: "Activator" RAF:YWHAB dimer binds RAS:GTP (in RAF activation)

Reaction 4: RAS:GTP binds PI3K
PI3K [cytosol] + p21 RAS:GTP [plasma membrane] => p21 RAS:GTP:PI3K [plasma membrane]
Where:
  PI3K = complex of PI3K-regulatory subunit, PI3K-catalytic subunit
  PI3K-regulatory subunit = any of PIK3R1, PIK3R2
  PI3K-catalytic subunit = any of PIK3CA, PIK3CB
  p21 RAS:GTP:PI3K = complex of PI3K, p21 RAS:GTP
References, PMID: 11136978, 21779505, 12094235, 17998941, 8665852, 12121613, 21779497, 8052307, 31135801, 1716764, 26085527, 24897931

Reaction 5: RAS:GTP binds RAL GDS proteins
S-Farn-Me-2xPalmS HRAS:GTP [plasma membrane] + RAL GDS proteins [cytosol] => S-Farn-Me_2xPalmS HRAS:GTP:RAL GDS proteins [plasma membrane]
Where:
  S-Farn-Me-2xPalmS HRAS:GTP = complex of S-Farn-Me-2xPalmS HRAS homologue G3MXH2, GTP
  RAL GDS proteins = any of RALGDS, RGL1, RGL3
  S-Farn-Me_2xPalmS HRAS:GTP:RAL GDS proteins = complex of S-Farn-Me-2xPalmS HRAS:GTP, RAL GDS proteins
References, PMID: 7972015, 20478380, 25219551, 8939933, 7809086, 8710374, 7935463, 11313946, 10869344

Reaction 6: p-T,Y MAPKs dimerize
2 p-T,Y MAPKs => p-ERK dimer
Takes place in: cytosol
Where:
  p-T,Y MAPKs = any of p-T202,Y204-MAPK3, p-T185,Y187-MAPK1
  p-T202,Y204-MAPK3: with O-phospho-L-threonine at 202, O4'-phospho-L-tyrosine at 204
  p-T185,Y187-MAPK1: with O-phospho-L-threonine at 185, O4'-phospho-L-tyrosine at 187
  p-ERK dimer = any of p-T202, Y204 MAPK3 dimer, p-T185,Y187 MAPK1 dimer
  p-T202, Y204 MAPK3 dimer = complex of 2 p-T202,Y204-MAPK3
  p-T185,Y187 MAPK1 dimer = complex of 2 p-T185,Y187-MAPK1
References, PMID: 8394845, 22569528, 19279408, 19920141, 18775330, 9604935, 1545823, 15546878
Follows, from another pathway: Dissociation of phosphorylated MAP2Ks and MAPKs (in Frs2-mediated activation); Dissociation of RAS:RAF complex (in MAP2K and MAPK activation); Dissociation of p-T,Y-MAPK3:MAP2K1 (in MAPK3 (ERK1) activation)
Next: step 7, step 8
Leads on, in another pathway, to: Activated ERK1/2 threonine-phosphorylates FGFR1-associated FRS2 (in Negative regulation of FGFR1 signaling); MAPKs phosphorylate ETS1 and ETS2 (in Oncogene Induced Senescence); Activated ERK1/2 threonine-phosphorylates FGFR2-associated FRS2 (in Negative regulation of FGFR2 signaling); PTPN7 binds p-T,Y-MAPK (in Negative regulation of MAPK pathway); Activated ERK1/2 threonine-phosphorylates FGFR3-associated FRS2 (in Negative regulation of FGFR3 signaling); Activated ERK1/2 threonine-phosphorylates FGFR4-associated FRS2 (in Negative regulation of FGFR4 signaling); p-T,Y MAPK dimers translocate to nucleus (in Frs2-mediated activation); Cytosolic DUSPs dephosphorylate MAPKs (in Negative regulation of MAPK pathway)

Reaction 7: PEA15 binds MAPK monomers and dimers
PEA15 + p-T,Y MAPK monomers and dimers => p-T,Y MAPK monomers and dimers:PEA15
Takes place in: cytosol
Where:
  p-T,Y MAPK monomers and dimers = any of p-ERK dimer, p-T,Y MAPKs
  p-T,Y MAPK monomers and dimers:PEA15 = complex of p-T,Y MAPK monomers and dimers, PEA15
References, PMID: 11702783, 23575685, 14707138, 14506247

Reaction 8: Phosphorylated MAPKs translocate into the nucleus
p-T,Y MAPK monomers and dimers [cytosol] => p-T,Y MAPK monomers and dimers [nucleoplasm]
Negative regulators: p-T,Y MAPK monomers and dimers:PEA15 [cytosol]
References, PMID: 9927426, 12032311, 8394845, 22569528, 19279408, 19920141, 10508167, 18775330, 9604935, 1545823, 15546878, 11546808
Leads on, in another pathway, to: MAPK3 (ERK1) and MAPK1 (ERK2) phosphorylate CEBPB (in Senescence-Associated Secretory Phenotype (SASP)); Phosphorylated MAPKs phosphorylate ATF-2 (in Activation of the AP-1 family of transcription factors); Nuclear DUSPs dephosphorylate MAPKs (in Negative regulation of MAPK pathway); c-FOS activation by phospho ERK1/2 (in Oxidative Stress Induced Senescence); ERK1/2/5 activate RSK1/2/3 (in Senescence-Associated Secretory Phenotype (SASP)); ERK1/2 phosphorylates MSK1 (in ERK/MAPK targets)

Genes (sub-pathways included) (201): A0A3Q1LQZ1, A0A3Q1M066, A0A3Q1MAA1, A0A3Q1MB14, A0A3Q1MGB1, A0A3Q1MN97, A0A3Q1MR28, ABHD17A, ABHD17B, ABHD17C, ACTN2, ANGPT1, APBB1IP, ARAF, AREG, ARL2, ARRB1, ARRB2, ARTN, BCL2L1, BRAF, BRAP, BTC, CAMK2B, CAMK2D, CNKSR1, CNKSR2, CSF2, CSF2RB, CSK, DLG1, DLG3, DLG4, DUSP1, DUSP10, DUSP16, DUSP2, DUSP4, DUSP5, DUSP6, DUSP7, DUSP8, DUSP9, E1BCL0, EGFR, EPGN, ERBB2, ERBB3, ERBB4, EREG, F1MGZ4, F1MYC9, FGF1, FGF10, FGF16, FGF17, FGF18, FGF19, FGF2, FGF20, FGF22, FGF23, FGF3, FGF4, FGF5, FGF6, FGF7, FGF8, FGF9, FGFR1, FGFR2, FGFR3, FGFR4, FLT3, FLT3LG, FN1, FNTA, FNTB, FRS2, FRS3, FYN, G3MXH2, G3N1V4, GDNF, GFRA1, GFRA2, GFRA3, GFRA4, GOLGA7, GRB2, HBEGF, HGF, IL17RD, IL2, IL2RA, IL2RG, IL3, IL3RA, IL5, IL5RA, IQGAP1, IRS1, IRS2, ITGB3, JAK1, JAK2, JAK3, KIT, KITLG, KL, KLB, KRAS, KSR1, KSR2, LAMTOR2, LAMTOR3, LAT, LOC112446467, LOC790134, LYPLA1, MAP2K1, MAP3K11, MAPK1, MAPK12, MAPK3, MARK3, MET, MRAS, NEFL, NRAS, NRG1, NRG2, NRG3, NRTN, PAQR3, PDE6D, PDGFA, PDGFB, PDGFRA, PDGFRB, PEA15, PEBP1, PHB1, PIK3CA, PIK3CB, PIK3R1, PIK3R2, PPP1CB, PPP1CC, PPP2CA, PPP2CB, PPP2R1A, PPP2R1B, PPP2R5A, PPP2R5B, PPP2R5C, PPP2R5D, PPP2R5E, PPP5C, PRKCQ, PRKG2, PTPN3, PTPN7, PTPRA, RALGDS, RANBP9, RAP1A, RAP1B, RAPGEF2, RASGEF1A, RASGRF1, RASGRF2, RASGRP1, RASGRP3, RASGRP4, RCE1, RET, RGL1, RGL3, RPS27A, SHC1, SHC2, SHC3, SHOC2, SOS1, SPTA1, SPTAN1, SPTB, SPTBN2, SPTBN4, SRC, TEK, TGFA, TLN1, UBA52, UBB, UBC, VWF, WDR83, YWHAB, ZDHHC9